Galactose metabolism - Xylanimonas cellulosilytica
KEGG pathway xce00052
Organism: Xylanimonas cellulosilytica (Prokaryotes > Bacteria > Actinomycetota > Xylanimonas)
The steps and any description are KEGG's general ones. This genome's genes are matched to them by orthology.
Class: Metabolism > Carbohydrate metabolism

UDP-Galf biosynthesis, UDP-Glc => UDP-Galf (module M01004, complete in this genome)
1. UDP-glucose <=> UDP-alpha-D-galactose (R00291, EC 5.1.3.2). Catalysed by UDP-glucose 4-epimerase: Xcel_3082.
2. UDP-alpha-D-galactose <=> UDP-alpha-D-galactofuranose (R00505, EC 5.4.99.9). Catalysed by UDP-galactopyranose mutase: Xcel_2575.

Galactose degradation, Leloir pathway, galactose => alpha-D-glucose-1P (module M00632, partly present)
1. D-Galactose <=> alpha-D-Galactose (R10619, EC 5.1.3.3). Catalysed by aldose 1-epimerase: Xcel_2489.
2. alpha-D-Galactose => alpha-D-Galactose 1-phosphate. ATP + alpha-D-Galactose <=> ADP + alpha-D-Galactose 1-phosphate (R01092, EC 2.7.1.6). Catalysed by galactokinase: Xcel_0758.
3. alpha-D-Galactose 1-phosphate + UDP-glucose <=> UDP-alpha-D-galactose + D-Glucose 1-phosphate. Reaction R00955. No gene is listed for this step.
4. UDP-alpha-D-galactose <=> UDP-glucose. Reaction R00291 (Xcel_3082), as in step 1 of module M01004.

Further reactions
D-Tagatose 6-phosphate <=> D-Tagatose 1,6-bisphosphate. D-Tagatose 6-phosphate + ATP <=> D-Tagatose 1,6-bisphosphate + ADP (R03236, EC 2.7.1.11). Catalysed by ATP-dependent phosphofructokinase / diphosphate-dependent phosphofructokinase: Xcel_1514.
D-Galactose <=> D-Tagatose (R13545, EC 5.3.1.4). Catalysed by L-arabinose isomerase: Xcel_0403.
Lactose => alpha-D-Glucose + D-Galactose. Lactose + H2O <=> alpha-D-Glucose + D-Galactose (R01678, EC 3.2.1.23). Catalysed by beta-galactosidase: Xcel_0920.
alpha-D-Glucose <=> alpha-D-Glucose 6-phosphate. ATP + alpha-D-Glucose <=> ADP + alpha-D-Glucose 6-phosphate (R01786, EC 2.7.1.2). Catalysed by glucokinase: Xcel_1048, Xcel_2002, Xcel_2121.
Galactan => D-Galactose. Galactan + H2O <=> D-Galactose + Galactan (R01105, EC 3.2.1.23). Catalysed by beta-galactosidase: Xcel_0920; beta-galactosidase: Xcel_1193, Xcel_2151.
alpha-D-Galactosyl-(1->3)-1D-myo-inositol <=> D-Galactose + myo-Inositol. alpha-D-Galactosyl-(1->3)-1D-myo-inositol + H2O <=> myo-Inositol + D-Galactose (R01194, EC 3.2.1.22). Catalysed by alpha-galactosidase: Xcel_0260, Xcel_2118, Xcel_2915.
Raffinose => Sucrose. Raffinose + H2O <=> D-Galactose + Sucrose (R01103, EC 3.2.1.22). Catalysed by alpha-galactosidase: Xcel_0260, Xcel_2118, Xcel_2915.
Sucrose => D-Glucose + D-Fructose. Sucrose + H2O <=> D-Fructose + D-Glucose (R00801, EC 3.2.1.20). Catalysed by alpha-glucosidase: Xcel_0062, Xcel_2119, Xcel_2158, Xcel_2159, Xcel_2164, Xcel_2798.
Melibiose => D-Galactose + D-Glucose. Melibiose + H2O <=> D-Galactose + D-Glucose (R01101, EC 3.2.1.22). Catalysed by alpha-galactosidase: Xcel_0260, Xcel_2118, Xcel_2915.
Stachyose => D-Galactose + Raffinose. Stachyose + H2O <=> Raffinose + D-Galactose (R03634, EC 3.2.1.22). Catalysed by alpha-galactosidase: Xcel_0260, Xcel_2118, Xcel_2915.
D-Gal alpha 1->6D-Gal alpha 1->6D-Glucose => Melibiose + D-Galactose. D-Gal alpha 1->6D-Gal alpha 1->6D-Glucose + H2O <=> D-Galactose + Melibiose (R05549, EC 3.2.1.22). Catalysed by alpha-galactosidase: Xcel_0260, Xcel_2118, Xcel_2915.
D-Glucose 1-phosphate <=> UDP-glucose. UTP + D-Glucose 1-phosphate <=> Diphosphate + UDP-glucose (R00289, EC 2.7.7.9). Catalysed by UTP--glucose-1-phosphate uridylyltransferase: Xcel_1794.
D-Glucose 1-phosphate <=> alpha-D-Glucose 6-phosphate (R00959, EC 5.4.2.2). Catalysed by phosphoglucomutase: Xcel_0168.
3-beta-D-Galactosyl-sn-glycerol <=> Glycerol + D-Galactose. 3-beta-D-Galactosyl-sn-glycerol + H2O <=> D-Galactose + Glycerol (R01104, EC 3.2.1.22). Catalysed by alpha-galactosidase: Xcel_0260, Xcel_2118, Xcel_2915.
Epimelibiose <=> D-Mannose + D-Galactose. Epimelibiose + H2O <=> D-Mannose + D-Galactose (R01329, EC 3.2.1.22). Catalysed by alpha-galactosidase: Xcel_0260, Xcel_2118, Xcel_2915.
Melibiitol <=> D-Sorbitol + D-Galactose. Melibiitol + H2O <=> D-Sorbitol + D-Galactose (R02926, EC 3.2.1.22). Catalysed by alpha-galactosidase: Xcel_0260, Xcel_2118, Xcel_2915.

Modules complete in this genome
UDP-Galf biosynthesis, UDP-Glc => UDP-Galf (M01004)
